PlantSEED subsystem: Pantothenate and CoA biosynthesis

Organism: Solanum tuberosum. PlantSEED functional roles with their genes and reactions; genes were assigned by protein similarity to curated Arabidopsis enzymes.

3-methyl-2-oxobutanoate hydroxymethyltransferase (EC 2.1.2.11)
  genes: PGSC0003DMP400032632, PGSC0003DMP400003603
  H2O + 3-Methyl-2-oxobutanoate + 5-10-Methylenetetrahydrofolate <=> Tetrahydrofolate + 2-Dehydropantoate
Pantoate--beta-alanine ligase (EC 6.3.2.1)
  genes: PGSC0003DMP400004235
  ATP + beta-Alanine + Pantoate <=> PPi + AMP + H+ + PAN
Pantothenate kinase type II, eukaryotic (EC 2.7.1.33)
  genes: PGSC0003DMP400023897, PGSC0003DMP400031622
  ATP + PAN <=> ADP + H+ + 4-phosphopantothenate
Phosphopantothenoylcysteine synthetase (EC 6.3.2.5)
  genes: PGSC0003DMP400029629, PGSC0003DMP400047894
  CTP + L-Cysteine + 4-phosphopantothenate => PPi + CMP + H+ + (R)-4'-Phosphopantothenoyl-L-cysteine
Phosphopantothenoylcysteine decarboxylase (EC 4.1.1.36)
  genes: PGSC0003DMP400008866
  H+ + (R)-4'-Phosphopantothenoyl-L-cysteine => CO2 + Phosphopantetheine
Phosphopantetheine adenylyltransferase, type II eukaryotic (EC 2.7.7.3)
  genes: PGSC0003DMP400027182
  ATP + H+ + Phosphopantetheine <=> PPi + Dephospho-CoA
Dephospho-CoA kinase (EC 2.7.1.24)
  genes: PGSC0003DMP400048321, PGSC0003DMP400048317
  ATP + Dephospho-CoA <=> ADP + CoA + H+

Class: Cofactors

MetaCyc pathways covered: coenzyme A biosynthesis I (prokaryotic); phosphopantothenate biosynthesis I